Sulfate assimilation in Neolentinus lepideus HHB14362 ss-1

Class: Sulfur metabolism. Proteins placed by automatic annotation (unreviewed entries).

Member: sulfate adenylyltransferase (EC 2.7.7.4); adenylyl-sulfate kinase (EC 2.7.1.25). Genes: MET3 (NEOLEDRAFT_1062420, A0A165TI20)
  sulfate + ATP + H(+) = adenosine 5'-phosphosulfate + diphosphate [RHEA:18133]
  adenosine 5'-phosphosulfate + ATP = 3'-phosphoadenylyl sulfate + ADP + H(+) [RHEA:24152]
